Path2Models BMID000000141973: Fructose and mannose metabolism
Organism: Rickettsia parkeri (strain Portsmouth)
1 reaction and 1 gene.
The model assigns no subsystems; reactions are grouped by the KEGG pathway of their KEGG reaction, so a group may be only a fragment of its pathway. Arrows are two-way because the pipeline did not curate directions.

1. D-mannose 6-phosphate 1,6-phosphomutase (MNXR4351_i), EC 5.4.2.8
   alpha-D-mannose 1-phosphate(2-) <=> D-mannopyranose 6-phosphate(2-)  (intracellular)
   Genes: MC1_03690
   KEGG R01818